Glycolysis in Thamnophis sirtalis

Class: Carbohydrate degradation. Proteins placed by automatic annotation (unreviewed entries).

Sub-pathway: D-glyceraldehyde 3-phosphate and glycerone phosphate from D-glucose
Step 1 of 4: hexokinase (EC 2.7.1.1); glucokinase (EC 2.7.1.2). Genes: LOC106539501 (A0A6I9XZ54), LOC106549297 (A0A6I9YDX3), HKDC1 (A0A6I9YL71), LOC106551888 (A0A6I9YMR1)
  D-glucose + ATP = D-glucose 6-phosphate + ADP + H(+) [RHEA:17825]
  a D-hexose + ATP = a D-hexose 6-phosphate + ADP + H(+) [RHEA:22740]
Step 1 of 4: hexokinase (EC 2.7.1.1); glucokinase (EC 2.7.1.2). Genes: LOC106541043 (A0A6I9XDA6), GCK (A0A6I9Y658)
  D-glucose + ATP = D-glucose 6-phosphate + ADP + H(+) [RHEA:17825]
  a D-hexose + ATP = a D-hexose 6-phosphate + ADP + H(+) [RHEA:22740]
  D-fructose + ATP = D-fructose 6-phosphate + ADP + H(+) [RHEA:16125]
Step 2 of 4: glucose-6-phosphate isomerase (EC 5.3.1.9). Genes: GPI (A0A6I9Z4L0)
  alpha-D-glucose 6-phosphate = beta-D-fructose 6-phosphate [RHEA:11816]
Step 3 of 4: 6-phosphofructokinase (EC 2.7.1.11). Genes: PFKL (A0A6I9XRC7), PFKP (A0A6I9Y7K7), PFKM (A0A6I9YPY7)
  beta-D-fructose 6-phosphate + ATP = beta-D-fructose 1,6-bisphosphate + ADP + H(+) [RHEA:16109]
Step 4 of 4: fructose-bisphosphate aldolase (EC 4.1.2.13). Genes: LOC106546547 (A0A6I9XXK3), LOC106552645 (A0A6I9YQ81), LOC106556343 (A0A6I9Z3K8)
  beta-D-fructose 1,6-bisphosphate = D-glyceraldehyde 3-phosphate + dihydroxyacetone phosphate [RHEA:14729]

Sub-pathway: D-glyceraldehyde 3-phosphate from glycerone phosphate
Step 1 of 1: triose-phosphate isomerase (EC 5.3.1.1); methylglyoxal synthase (EC 4.2.3.3). Genes: TPI1 (A0A6I9YQL4)
  D-glyceraldehyde 3-phosphate = dihydroxyacetone phosphate [RHEA:18585]
  dihydroxyacetone phosphate = methylglyoxal + phosphate [RHEA:17937]

Sub-pathway: pyruvate from D-glyceraldehyde 3-phosphate
Step 1 of 5: glyceraldehyde-3-phosphate dehydrogenase (phosphorylating) (EC 1.2.1.12); glyceraldehyde-3-phosphate dehydrogenase (NAD(P)(+)) (phosphorylating) (EC 1.2.1.59). Genes: LOC106551772 (A0A6I9YNV8)
  D-glyceraldehyde 3-phosphate + phosphate + NAD(+) = (2R)-3-phospho-glyceroyl phosphate + NADH + H(+) [RHEA:10300]
Step 1 of 5: glyceraldehyde-3-phosphate dehydrogenase (phosphorylating) (EC 1.2.1.12); glyceraldehyde-3-phosphate dehydrogenase (NAD(P)(+)) (phosphorylating) (EC 1.2.1.59). Genes: GAPDH (A0A6I9YFP0)
  D-glyceraldehyde 3-phosphate + phosphate + NAD(+) = (2R)-3-phospho-glyceroyl phosphate + NADH + H(+) [RHEA:10300]
  S-nitroso-L-cysteinyl-[GAPDH] + L-cysteinyl-[protein] = L-cysteinyl-[GAPDH] + S-nitroso-L-cysteinyl-[protein] [RHEA:66684]
Step 2 of 5: phosphoglycerate kinase (EC 2.7.2.3). Genes: PGK1 (A0A6I9XR25), LOC106552949 (A0A6I9YQN2)
  (2R)-3-phosphoglycerate + ATP = (2R)-3-phospho-glyceroyl phosphate + ADP [RHEA:14801]
Step 4 of 5: phosphopyruvate hydratase (EC 4.2.1.11). Genes: ENO4 (A0A6I9XBP8), LOC106544984 (A0A6I9Y1M4), ENO3 (A0A6I9Z5F5)
  (2R)-2-phosphoglycerate = phosphoenolpyruvate + H2O [RHEA:10164]
Step 5 of 5: pyruvate kinase (EC 2.7.1.40). Genes: LOC106538728 (A0A6I9X3A6), LOC106544312 (A0A6I9XJR5)
  pyruvate + ATP = phosphoenolpyruvate + ADP + H(+) [RHEA:18157]

Not placed at a step:
Other members. Genes: ENO2 (A0A6I9YJ74), LOC106554893 (A0A6I9YYI5), LOC106555232 (A0A6I9Z0Y0)
